CTP biosynthesis via de novo pathway in Aureobasidium namibiae CBS 147.97

Class: Pyrimidine metabolism. Proteins placed by automatic annotation (unreviewed entries).

Sub-pathway: CTP from UDP
Step 2 of 2: CTP synthase (glutamine hydrolyzing) (EC 6.3.4.2). Genes: M436DRAFT_74739 (A0A074WHB8)
  UTP + L-glutamine + ATP + H2O = CTP + L-glutamate + ADP + phosphate + 2 H(+) [RHEA:26426]
